Regulon: AT4G31060 targets
Species: Arabidopsis thaliana
Database: PlantRegMap

Targets with a motif in open or footprinted chromatin (896):
AT2G41760, CR4, LCL1, TTG1, AT5G14850, AT5G19050, AT3G29310, AT1G20410, AT1G23220, ETP1, AT3G51270, PYL7, AT4G11300, AT1G44960, PRA1.F4, AT4G18465, AT2G06000, ELP2, RS27A, RRG, AT2G01710, EYE, AT5G51110, FER3, SOS5,
MYB77, AT3G18230, AT5G14011, AT3G25430, PDIL5-1, AT5G22340, RAD9, WIP3, RPT5B, PRORP2, CRR3, ATE2, AT4G01593, AT1G11785, AT3G05220, AT4G30662, AT5G42770, AT5G26260, STIPL1, AT5G19960, RUS5, AT2G17030, AT5G09540, FLA15, AT1G06840,
AT1G19290, AT1G01890, CRK3, AT3G13700, AT5G04600, AT3G58640, CNX3, ENODL7, MYB120, AT5G38990, FUT8, STN8, AT3G48880, PGSIP2, AT5G04710, AT1G73550, AT4G17540, AT3G61320, WRKY25, ERL2, AT1G78265, AT3G14120, AT5G57060, AXS2, AT1G03650,
MFP1, MGT7, AT5G14050, RAP2.6, AT4G28480, SIP2, AT5G55970, AT1G14680, FAS2, AT3G02650, AT1G01940, ARV1, AT1G78040, CPK15, AGP18, AT1G04985, AT5G58490, NDL3, XT2, ABO5, AT3G62710, XRN3, GLYI7, AT1G51540, AT3G01060,
RIN1, ERCC1, AT3G52860, AT1G07170, OPS, AT1G06730, AT3G20710, MEE50, SUVH3, TSC10B, JAZ4, AT1G77810, ASN3, AT5G27390, AT5G63300, NUC, DRM2, AT2G42230, AT3G02760, AT1G69070, RSR4, TY1, GATL3, DI21, AT2G39260,
AT1G18560, AXS1, BIOF, AT1G26640, AT1G48200, ATSUV3, AT1G48230, GH9A1, PRA1.E, AT5G67170, CXE13, HY5, AT4G14270, AT3G07350, AUG2, LSF1, AT4G01400, AT4G13720, AT-IE, GFA2, NAC082, BT5, CPK1, MTO3, AT1G05860,
EDA9, AT1G59960, AT4G35025, AT2G42700, AT3G48460, AT3G49640, PLP3b, AT3G48980, AT3G17640, AT2G20635, GDPD5, AT5G02815, AT1G76405, ENODL16, ELF4, AT5G38670, AT1G71430, NAC2, AT2G43140, WRKY15, 2-Cys Prx B, CPB, AT1G14060, AT2G44255, AT4G25710,
AT3G47341, AT5G64400, AT3G09730, PIA1, NPSN13, KCS14, AT3G47610, RDR2, AT1G76970, AT2G39270, TPI, QUA3, AT1G70150, AT3G23020, SPL1, AT3G45830, AT2G39975, AT3G49410, NBP35, AT5G03100, AT5G64230, AT4G01590, GDI1, AT3G61870, NLA,
AT4G09830, AT1G33260, AT4G31520, CRY2, AT1G73710, AT4G14920, HDA08, AT2G43930, PME44, AT4G36245, AN, AT1G09110, AT2G48100, SK20, MEI1, AT3G15010, AT1G51580, AT3G42150, AT4G21060, RLP27, AT5G62950, AT5G53850, NDP1, AT5G46190, AT3G06180,
emb2411, AT5G65615, CIPK4, AT3G20340, AT3G09630, AT2G33400, MYBR1, ATS1, AT5G48200, NDL1, AT4G28025, AT2G25800, AT3G11250, RAB18, UBP17, AT1G77620, AT1G53780, AGP17, AT3G05510, AT5G60030, AT5G58450, AT1G48950, AT1G67190, OXA1, AT5G63370,
AT5G53070, AT1G71850, AT4G23330, KMS2, AT1G23750, AT4G00895, ROS3, LSP1, AT5G10700, AT1G48210, sks5, AT3G58140, ZPR1, TGA4, CKA3, AT3G16990, AT1G31870, AT5G38520, AT3G26950, AT1G59885, AT1G02405, AT1G49170, CYCP1;1, GUS2, DGK2,
AT1G56130, MUR3, AT5G24970, AT4G19150, AT1G14670, AT1G51370, AT2G23348, AT3G07565, AT5G18200, AT1G16930, AT2G44730, AT5G45660, AT3G29330, AT1G04945, C4H, UCP3, AT1G55625, AT5G03890, ALPHA-VPE, SUT2, ARFC1, AT1G70990, AT1G72500, AT1G22882, RIBA2,
FtsHi1, AT5G05965, AT3G25210, AT3G19630, AT1G49380, AT3G61080, AT1G10865, AT2G28790, NOV, PDE340, AT1G54670, AT1G52930, Cand6, MTM1, AT2G23390, RAP2.10, AT1G01810, AT3G03890, AT3G56120, AT4G10750, AT1G06720, AT1G01930, RH1, AT5G47660, PHR1,
HAM2, TPR3, AT3G14160, RAB1C, AT5G55580, AT3G15260, SWAP70, AT5G16420, AT4G13840, EMB93, AT3G09720, THO2, AT4G09870, AT4G19380, AT2G20920, AT3G06410, AT4G18030, AT5G41650, AT4G31290, PTP1, UDG4, AT3G57780, FCLY, AT5G46030, AT4G10950,
AT5G01670, ERF-1, AT5G39020, AT1G22610, GATL4, AT5G62060, AT3G11591, AT1G18680, AT4G32350, PEX13, EXO84B, AT5G26110, AT1G12500, AT3G25805, AT5G37480, AT4G27870, AT1G13820, UBP13, PFK2, AT1G52630, DRT102, AT2G35040, AT2G27340, AT3G19508, AT5G04047,
RBL2, AT5G62580, AT2G36030, AT4G27050, UBC32, AT1G02960, AT1G67300, AT1G15830, AT1G01448, AT5G05550, AT2G31981, NAP7, AT1G55535, CRK24, MAML-4, OTLD1, AT3G11500, AT3G04160, AT1G68920, AT3G14920, FBS4, AT5G15880, AT1G80550, AT1G08710, AT4G20840,
PP2-B1, AT4G02820, AT2G33051, AT3G19360, AT1G10720, SK5, PPa4, AT4G27720, AT1G54680, AT1G16650, AT1G61770, AT5G24990, AT2G05920, AT2G46420, TRFL5, AT1G14300, AT3G26700, AT1G26470, PUX5, AT1G16445, AT2G47610, AT3G15630, AT5G24980, AT5G65445, ELF4-L1,
ELO3, ARLA1C, AT2G22400, IMD2, RPS2, AT5G64650, CYCP4;1, YLS8, TIM44-1, AT2G45460, ATZW10, AT4G29390, AT3G50860, NUDX19, AT5G02570, AT2G17020, CID9, GolS2, XXT5, AT4G20030, AT5G04885, AT2G37580, CML37, AT2G27330, NF-YB11,
AT1G03940, AT3G29305, AT4G33060, AT2G29679, PEP, AT4G25680, AT5G61170, AT1G53785, AT3G03610, PDE320, HEN2, AT3G50230, AT3G45820, AT5G56140, AT4G24590, EDA16, AT5G40530, MPK17, GEM, ISPF, AT3G49100, RHB1A, AT2G44660, AT5G24450, CHX20,
AT3G62950, MSR1, AT1G08210, AT3G28480, AT1G62970, CGL1, PHOS32, AT2G29770, ASG3, FBA4, AT1G20550, BAG5, TOC64-V, AT5G22730, CSI1, AT2G26030, AT1G80060, AT5G57345, DPMS3, AT4G30780, CLE41, MEE44, AT1G33415, TTN5, CNGC6,
AT5G49370, AT1G02180, AT1G20420, AT5G50230, AT2G42650, SK21, AT3G09410, UKL3, AT5G16220, AT1G31150, AT4G21926, AT5G57565, AT3G13910, AT5G02220, AT1G26650, AT5G19025, AT-HF, AT5G01780, AT3G12835, ENO1, AT5G41640, AT1G12180, ATHXK4, AT1G14345, FSD3,
AT1G02890, AT5G13780, AT2G16460, NDL2, FAP1, AT3G59068, AT2G44090, AT3G25600, SOX, AT4G12735, VAB1, AT1G15165, AT1G14640, AT1G73940, AT5G06120, ADT1, AT3G61105, AT1G05350, AT1G56180, FIP2, KRP2, AT1G79075, AT5G35570, AT1G08110, AT1G80930,
AT1G72570, HSP93-III, FHY1, AT1G71420, GH9B18, AT2G33180, AT2G40010, AT5G65207, AT3G11110, SRF6, AT4G31875, AT3G62620, AT1G78560, MPK19, EULS3, CDSP32, AT1G74370, EIP9, TOP3A, POM1, AT2G28920, AT5G15280, AT5G63200, OTP43, HAOX2,
AIRP2, AT1G76020, AT1G73885, AT4G31530, AT1G21770, AT5G06670, AT3G06770, UCNL, CYP86A4, AT3G51265, AT1G02410, AT3G16010, AT5G38890, AT5G18790, ULT1, AT5G41450, SDN2, FRI, AT5G19900, EXPA12, AGP9, AT3G62200, APX6, GMD1, AT3G45770,
AT2G38330, AT3G61550, SPHK2, AT4G23930, AT3G02010, AT4G18530, AT5G60963, AT4G37380, AT3G44010, SNRK2.5, AT3G04890, GSTU13, AT1G31410, AT1G59970, TGA1, PAB4, AT5G58480, AT5G52380, PLS, AT5G57300, AT5G40540, CUL1, AT1G27090, AT5G51840, XXT4,
APC7, CAC1, AT3G23090, AT3G50140, MSR2, AT2G05755, TET2, NADP-ME2, AT2G46160, CINV1, AT1G70590, AT1G71940, EMB2762, CFM2, AT5G01175, AGL30, COB, AT2G32415, CIPK7, SAR1, AT5G04050, UGT71C3, PNM1, AT1G71210, AT3G60480,
AT5G11850, AT1G48580, AT1G51823, AT2G44970, AT5G41612, AT2G45290, DAA1, AT3G21295, AT2G23070, ASN1, OPR1, AT3G13500, AT4G28020, AT2G20250, AT4G25719, ABCI20, AT5G02870, HCA2, AT1G02190, CIP7, AT1G26660, AT3G60200, AT1G30910, AT3G26580, AT3G10015,
AT3G58110, AT2G45434, AT2G19920, AT2G37320, AT1G79290, AT2G04280, AT4G16380, MIR156h, AT2G05752, AT2G46662, AT4G29530, GPCR, AT1G11640, AT3G06150, emb2734, ARF16, AT1G07160, ALA2, AT4G27852, AT1G51380, AT5G40520, AT1G26160, AT3G52960, TIFY7, SETH3,
PRA1.B4, AT5G65120, AT2G21520, CCR1, NF-YC1, FEI1, AT2G05590, AT3G05570, AT3G07300, RANGAP1, AT1G14310, DHAR3, AT1G11220, ATL43, AT1G72120, NDB2, AT5G55220, PHT3;1, AGK2, AT2G43030, AT5G53800, AT3G49230, HVA22H, AT5G18800, AT3G10680,
AT5G15220, AT1G48550, AT5G25800, AT1G79260, AT3G04350, AT5G06330, UNE2, AT2G34300, AT4G05497, AT5G58575, AT3G57570, AT3G59640, AT2G43210, AT1G72130, AT5G63380, AT1G60080, AT5G20220, AT5G17370, AT4G10740, AT1G20480, AT5G52070, AT4G37170, ALC, AT2G41178, AT1G21350,
AT5G57310, NF-YC11, AT2G24945, AT2G44060, TEX1, AT5G03870, GSL8, RAD54, AT3G61100, AT1G64583, AT2G38365, AT5G19540, DiT1, AT3G12502, AT3G04600, HEMC, AT5G59770, AT5G42470, SCAMP2, AT3G26115, LYK4, AT5G10390, AT5G18140, AT3G44190, AT5G38212,
AT1G11710, AT3G13440, AT5G48040, emb2737, AT5G49680, MEE12, AT2G42920, AT1G73340, LBD11, ATMAK3, RS31a, AT5G66860, FBW2, AT5G49215, AT3G51980, MCM8, AT4G35030, AT2G37310, AT5G06280, FIO1, AT5G11840, AT4G30150, TRM21, PUB22, AT4G19130,
AT4G33467, PEX11E, AT5G63440, SPX4, AT2G02440, ERL1, AT5G24650, AT4G18460, AT1G20490, MIR777, FLA18, COQ3, PIMT2, GC5, AT4G13110, AT1G08845, OEP7, AT3G58660, HO4, AT5G39410, AOR, AT2G44820, AT2G43235, AT2G43800, LACS6,
AT4G21300, AT5G44450, AT1G78840, AT3G18950, AT5G66270, PUB23, AT4G08580, AT1G24350, 4CL1, AT5G01595, OFP11, AT4G14805, AT5G01010, AT1G64050, AT2G35050, AT3G07760, AT1G69430, ARP6, Fes1C, AT1G04590, AT2G47115, AT3G18310, EXPB3, AT3G01920, AT2G37110,
GLY2, NUFIP, AT1G72530, AT1G53080, AKR2, AT1G01870, FRS5, SRO3, NAGK, AT1G65070, AT5G63290, RS2Z32, CLUB, IMS1, NIC2, AT3G23940, AT2G35859, AT2G36854, AT3G61260, RBP45A, AT3G03100, AT3G51940, AT1G48560, RS31, AT3G61010,
AT5G02280, PBC1, SECE1, AT1G04910, PD1, AT3G07000, AT2G44410, RSZ22, AT5G10710, AT5G67290, AT3G09580, NAC019, ECR1, Tic20-I, AT1G76400, AT5G55855, AT1G77880, AT3G49796, SLO1, AT3G48490, AT5G01910
